Phosphatidylethanolamine biosynthesis in Chelydra serpentina

Class: Phospholipid metabolism. Proteins placed by automatic annotation (unreviewed entries).

Sub-pathway: phosphatidylethanolamine from CDP-diacylglycerol
Step 2 of 2: phosphatidylserine decarboxylase (EC 4.1.1.65). Genes: PISD (A0A8C3SUV4)
  a 1,2-diacyl-sn-glycero-3-phospho-L-serine + H(+) = a 1,2-diacyl-sn-glycero-3-phosphoethanolamine + CO2 [RHEA:20828]

Not placed at a step:
Other members. Genes: ENSCSRG00000009643.1 (A0A8C3SF72), ENSCSRG00000012519.1 (A0A8C3SK49), PCYT2 (G0U57_011104, A0A8T1T7F4)
